EMBL GEMs Flavobacterium sasangense DSM 21067: Methionine Metabolism
Organism: Flavobacterium sasangense DSM 21067
19 reactions and 14 genes.
The model file names no subsystems; reactions are grouped by the subsystem or pathway that their identifiers have in BiGG, VMH, KEGG or MetaCyc, so a group may be only a fragment of its pathway.

1. Homoserine O trans acetylase, EC 2.3.1.31
   Acetyl-CoA + L-Homoserine <-> CoA + O Acetyl L homoserine  (cytosol)
   Genes: WP_026725914.1 or WP_026725915.1

2. O acetylhomoserine  thiol  lyase, EC 2.5.1.49
   Hydrogen sulfide + O Acetyl L homoserine -> Acetate + H+ + L-Homocysteine  (cytosol)
   Genes: WP_026725144.1 or WP_026725915.1

3. Adenosylhomocysteinase, EC 3.3.1.1
   S-Adenosyl-L-homocysteine + H2O <-> Adenosine + L-Homocysteine  (cytosol)
   Genes: WP_026724403.1

4. Cystathionine beta synthase, EC 4.2.1.22
   L-Homocysteine + L-Serine -> L-Cystathionine + H2O  (cytosol)
   Genes: WP_026724885.1 or WP_026725759.1

5. Cystathionine g lyase, EC 4.4.1.1
   L-Cystathionine + H2O -> 2-Oxobutanoate + L-Cysteine + Ammonium  (cytosol)
   Genes: WP_026725144.1

6. Metb1, EC 2.5.1.48
   L-Cysteine + O Acetyl L homoserine -> Acetate + L-Cystathionine + H+  (cytosol)
   Genes: WP_026725144.1

7. O-succinylhomoserine lyase (L-cysteine), EC 2.5.1.48
   L-Cysteine + O-Succinyl-L-homoserine -> L-Cystathionine + H+ + Succinate  (cytosol)
   Genes: WP_026725144.1 or WP_026725915.1

8. Methionine synthase, EC 2.1.1.13
   5-Methyltetrahydrofolate + L-Homocysteine -> H+ + L-Methionine + 5,6,7,8-Tetrahydrofolate  (cytosol)
   Genes: WP_026725910.1

9. Methionine adenosyltransferase, EC 2.5.1.6
   ATP + H2O + L-Methionine -> S-Adenosyl-L-methionine + Phosphate + Diphosphate  (cytosol)
   Genes: WP_026725916.1

10. Cytosine 5 methyltransferase, EC 2.1.1.37
   S-Adenosyl-L-methionine + Cytosine <-> S-Adenosyl-L-homocysteine + H+ + 5-Methylcytosine  (cytosol)
   Genes: WP_026725558.1

11. Methionine g lyase, EC 4.4.1.11
   H2O + L-Methionine -> 2-Oxobutanoate + Ammonium + Methanethiol  (cytosol)
   Genes: WP_026725912.1

12. Methionine oxidation (spontaneous)
   Hydrogen peroxide + L-Methionine -> H2O + L-Methionine Sulfoxide  (cytosol)
   Genes: none (spontaneous)

13. L-methionine-S-oxide reductase, EC 1.8.4.14
   L-Methionine Sulfoxide + Reduced thioredoxin -> H2O + L-Methionine + Oxidized thioredoxin  (cytosol)
   Genes: WP_035693394.1 or (WP_026724422.1 and WP_035693394.1) or (WP_026726699.1 and WP_035693394.1)

14. Methionine oxidation 2 (spontaneous)
   Hydrogen peroxide + L-Methionine -> H2O + L-methionine-R-sulfoxide  (cytosol)
   Genes: none (spontaneous)

15. L-methionine-R-sulfoxide reductase, EC 1.8.4.14
   L-methionine-R-sulfoxide + Reduced thioredoxin -> H2O + L-Methionine + Oxidized thioredoxin  (cytosol)
   Genes: WP_026726375.1

16. METS, EC 2.1.1.13
   5-Methyltetrahydrofolate + L-Homocysteine -> L-Methionine + 5,6,7,8-Tetrahydrofolate  (cytosol)
   Genes: WP_026725910.1

17. Homoserine O-succinyltransferase, EC 2.3.1.46
   L-Homoserine + Succinyl-CoA -> CoA + O-Succinyl-L-homoserine  (cytosol)

18. O-succinylhomoserine lyase (H2S), EC 2.5.1.48
   Hydrogen sulfide + O-Succinyl-L-homoserine -> H+ + L-Homocysteine + Succinate  (cytosol)
   Genes: WP_026725144.1 or WP_026725915.1

19. O succinylhomoserine lyase  elimination   reversible, EC 4.2.99.9
   H2O + O-Succinyl-L-homoserine -> 2-Oxobutanoate + H+ + Ammonium + Succinate  (cytosol)
   Genes: WP_026725144.1